C5-Branched dibasic acid metabolism - Agromyces archimandritae
KEGG pathway aarc00660
Organism: Agromyces archimandritae (Prokaryotes > Bacteria > Actinomycetota > Agromyces)
Derived from the reference map by orthology, which does not show that the pathway is active here.
Class: Metabolism > Carbohydrate metabolism

Isoleucine biosynthesis, pyruvate => 2-oxobutanoate (module M00535, partly present)
(1) Pyruvate => (R)-2-Methylmalate. Reaction R07399. No gene is listed for this step.
(2) (R)-2-Methylmalate <=> 2-Methylmaleate. (R)-2-Methylmalate <=> 2-Methylmaleate + H2O (R03896, EC 4.2.1.35). Catalysed by 3-isopropylmalate/(R)-2-methylmalate dehydratase large subunit: leuC (G127AT_14425); 3-isopropylmalate/(R)-2-methylmalate dehydratase small subunit: leuD (G127AT_14430).
(3) 2-Methylmaleate <=> D-erythro-3-Methylmalate. 2-Methylmaleate + H2O <=> D-erythro-3-Methylmalate (R03898, EC 4.2.1.35). Catalysed by 3-isopropylmalate/(R)-2-methylmalate dehydratase large subunit: leuC; 3-isopropylmalate/(R)-2-methylmalate dehydratase small subunit: leuD.
(4) D-erythro-3-Methylmalate <=> 2-Oxobutanoate. 2-Oxobutanoate + CO2 + NADH + H+ <=> D-erythro-3-Methylmalate + NAD+ (R00994, EC 1.1.1.85). Catalysed by 3-isopropylmalate dehydrogenase: G127AT_13955.

Further reactions
* Pyruvate => Parapyruvate. Parapyruvate <=> 2 Pyruvate (R00008, EC 4.1.3.17). Catalysed by 4-hydroxy-4-methyl-2-oxoglutarate aldolase: G127AT_10870, G127AT_14200.
* Pyruvate => (S)-2-Acetolactate. (S)-2-Acetolactate + CO2 <=> 2 Pyruvate (R00226, EC 2.2.1.6). Catalysed by acetolactate synthase I/II/III large subunit: G127AT_13890; acetolactate synthase I/III small subunit: ilvN (G127AT_13895).
* Itaconate <=> Itaconyl-CoA. ATP + Itaconate + CoA <=> ADP + Orthophosphate + Itaconyl-CoA (R02404, EC 6.2.1.5). Catalysed by succinyl-CoA synthetase alpha subunit: sucD (G127AT_11410); succinyl-CoA synthetase beta subunit: sucC (G127AT_11405).
